Organism: Streptomyces radiopugnans. Proteins placed by automatic annotation (unreviewed entries).

Sub-pathway: heme O from protoheme
Step 1 of 1: heme o synthase (EC 2.5.1.141). Genes: ctaB (SAMN05216481_101856, A0A1H9A2Z8)
  heme b + (2E,6E)-farnesyl diphosphate + H2O = Fe(II)-heme o + diphosphate [RHEA:28070]

Pathway: heme O biosynthesis (porphyrin-containing compound metabolism) in Streptomyces radiopugnans.
